Methionine and cysteine metabolism in Corynebacterium tuscaniense DNF00037
Subsystem of AGORA2 Corynebacterium tuscaniense DNF00037, a genome-scale metabolic model of Corynebacterium tuscaniense DNF00037, version 2.01. It holds 17 reactions and 13 genes.

reaction | equation | compartment | EC | gene rule | PMID
5MTHCYST: Methyltransferase | 5 Methyltetrahydropteroyltri L glutamate + S-Adenosyl-L-homocysteine + H+ ⇌ S-Adenosyl-L-methionine + Tetrahydropteroyltri L glutamate | cytosol | 2.1.1.- | HMPREF2129_RS07535 | -
AHC: Adenosylhomocysteinase | S-Adenosyl-L-homocysteine + H2O ⇌ Adenosine + L-homocysteine | cytosol | 3.3.1.1 | HMPREF2129_RS06465 | -
AHSERL3: O-Acetyl-L-homoserine acetate-lyase | O-Acetyl-L-homoserine + Reduced thioredoxin + thiosulfate(2-) ⇌ Acetate + H+ + L-homocysteine + Sulfite + Oxidized thioredoxin | cytosol | 2.5.1.49 | HMPREF2129_RS07505 | -
CYSS3r: cysteine synthase (Thiosulfate) | O-Acetyl-L-serine + Reduced thioredoxin + thiosulfate(2-) ⇌ Acetate + L-cysteine + H+ + Sulfite + Oxidized thioredoxin | cytosol | 2.5.1.47 | HMPREF2129_RS10275 | -
CYSDS: Cysteine Desulfhydrase | L-cysteine + H2O → Hydrogen sulfide + Ammonium + Pyruvate | cytosol | 4.4.1.1 | HMPREF2129_RS09440 | -
AHSERL2: O-acetylhomoserine (thiol)-lyase | O-Acetyl-L-homoserine + Hydrogen sulfide → Acetate + H+ + L-homocysteine | cytosol | 2.5.1.49 | HMPREF2129_RS07505 | -
MTHPTGHM: 5 methyltetrahydropteroyltriglutamate homocysteine S methyltransferase | 5 Methyltetrahydropteroyltri L glutamate + L-homocysteine → L-methionine + Tetrahydropteroyltri L glutamate | cytosol | 2.1.1.14 | HMPREF2129_RS07535 | -
METAT: Methionine Adenosyltransferase | ATP + H2O + L-methionine → S-Adenosyl-L-methionine + phosphate + Diphosphate | cytosol | 2.5.1.6 | HMPREF2129_RS04170 | -
METSOXR1r: L-methionine-S-oxide reductase, reversible | L-Methionine Sulfoxide + Reduced thioredoxin ⇌ H2O + L-methionine + Oxidized thioredoxin | cytosol | 1.8.4.13, 1.8.4.14 | HMPREF2129_RS07750 | -
CYSS: cysteine synthase | O-Acetyl-L-serine + Hydrogen sulfide → Acetate + L-cysteine + H+ | cytosol | 2.5.1.47 | HMPREF2129_RS10275 | -
SHSL2: O-succinylhomoserine lyase (H2S), irreversible | Hydrogen sulfide + O-Succinyl-L-homoserine → H+ + L-homocysteine + Succinate | cytosol | 4.2.99.9 | HMPREF2129_RS07505 | -
CYSTGL: Cystathionine G-Lyase | L-cystathionine + H2O → 2-Oxobutanoate + L-cysteine + Ammonium | cytosol | 4.4.1.1 | HMPREF2129_RS09440 | -
CYSTL: cystathionine b-lyase | L-cystathionine + H2O → L-homocysteine + Ammonium + Pyruvate | cytosol | 4.4.1.8 | HMPREF2129_RS08790 | -
HSERTA: homoserine O-trans-acetylase | Acetyl-CoA + L-homoserine ⇌ O-Acetyl-L-homoserine + CoA | cytosol | 2.3.1.31 | HMPREF2129_RS07510 | -
RE3009C | Phosphoadenosine phosphosulfate + Reduced thioredoxin → 2 H+ + adenosine 3,5-bismonophosphate(4-) + Sulfite + Oxidized thioredoxin | cytosol | - | HMPREF2129_RS04645 or HMPREF2129_RS04940 | -
SERATi: Serine acetyltransferase (EC 2.3.1.30) | Acetyl-CoA + L-serine → O-Acetyl-L-serine + CoA | cytosol | 2.3.1.30 | HMPREF2129_RS10280 | -
r0060: L-Serine Ammonia-Lyase Ec:4.3.1.17 | L-serine → Ammonium + Pyruvate | cytosol | 4.3.1.17 | HMPREF2129_RS03955 and HMPREF2129_RS03955 | -

Genes: HMPREF2129_RS07535, HMPREF2129_RS06465, HMPREF2129_RS07505, HMPREF2129_RS09440, HMPREF2129_RS10275, HMPREF2129_RS08790, HMPREF2129_RS07510, HMPREF2129_RS04170, HMPREF2129_RS07750, HMPREF2129_RS04645, HMPREF2129_RS04940, HMPREF2129_RS10280, HMPREF2129_RS03955